S-adenosyl-L-methionine biosynthesis in Nitrobacter vulgaris

Class: Amino-acid biosynthesis. Proteins placed by automatic annotation (unreviewed entries).

Other members. Genes: B2M20_12630 (A0A1V4HWX3)
